# Hormone signaling - Gadus morhua (Atlantic cod)
KEGG pathway gmh04081
Organism: Gadus morhua (Atlantic cod) (Eukaryotes > Animals > Fishes > other Teleostei)
The steps and any description are KEGG's general ones. This genome's genes are matched to them by orthology.
Class: Environmental Information Processing > Signaling molecules and interaction

## Interactions and regulation (reference wiring, genes placed by orthology)
* Key: -> activation, -| inhibition, => induced expression, =| repressed expression, --- binding, -+- dissociation, ..> indirect effect, -/- lost interaction, ... state change.
* trh -> trhrb group (trhrb, trhr2, trhra, 115545677 [TRHR])
* trhrb group -> gna11b group (gna11b, gnb2, gnb5a, gnb5b, gng3, gng4, gng5, gng7, gng8, gng10, gng12b, gng13b, gng13a, gngt1, gngt2b, 115548373 [GNG5], si:ch211-286b5.5)
* gna11b group -> plcb3 group (plcb3, plcb4b, plcb1l, plcb2, plcb1)
* nppa -> npr3
* npr3 -> gnai1 group (gnai1, gnb2, gnb5a, gnb5b, gng3, gng4, gng5, gng7, gng8, gng10, gng12b, gng13b, gng13a, gngt1, gngt2b, 115548373 [GNG5], si:ch211-286b5.5)
* gnai1 group -| adcy1a group (adcy1a, adcy2b, adcy2a, adcy3b, adcy3a, adcy5, adcy6, adcy7, adcy8, adcy9b, adcy9a, 115549403 [ADCY1], 115543327 [ADCY6], si:dkey-206f10.1)
* adcy1a group -> 3',5'-Cyclic AMP
* 3',5'-Cyclic AMP -> prkacaa group (prkacaa, prkacab, prkacbb, prkacba)
* Urodilatin -> npr3
* ghrh -> ghrhrl
* ghrhrl -> gnas group (gnas, gnb2, gnb5a, gnb5b, gng3, gng4, gng5, gng7, gng8, gng10, gng12b, gng13b, gng13a, gngt1, gngt2b, 115557233 [GNAS], 115548373 [GNG5], si:ch211-286b5.5)
* gnas group -> adcy1a group
* sst1.1 -> sstr1b group (sstr1b, sstr3a, sst3b, sstr5, 115528826 [SSTR2], 115531457 [SSTR2], 115531706 [SSTR2], 115529940 [SSTR5])
* sstr1b group -> gnai1 group
* ucn1 -> crhr1/crhr2
* crhr1/crhr2 -> gna11b group; gnai1 group; gnas group
* gnrhr4 group (gnrhr4, 115554342 [GNRHR], 115558906 [GNRHR], 115559321 [GNRHR]) -> gna11b group; gnas group
* nppcl2 -> 115555767 [NPR2]; npr3
* 115555767 [NPR2] -> 3',5'-Cyclic GMP
* 3',5'-Cyclic GMP -> prkg3
* L-Noradrenaline/L-Adrenaline -> adra1aa group (adra1aa, adra1b, adra1d, 115531856 [ADRA1A], 115547498 [ADRA1B]); adra2a group (adra2a, adra2b, adra2c, adra2db, 115558194 [ADRA2C]); adrb1 group (adrb1, adrb2a, adrb3a, 115547589 [ADRB2])
* adrb1 group -> gnas group; gnai1 group
* adra2a group -> gnai1 group
* adra1aa group -> gna11b group
* hcrt -> hcrtr2
* hcrtr2 -> gna11b group; gnas group
* prlh2 -> prlhr2a/115528965 [PRLHR]
* prlhr2a/115528965 [PRLHR] -> gna11b group; gnai1 group
* agt -> agtr1b; agtr2
* agtr2 -> gnai1 group
* gnai1 group -> nos1
* agtr1b -> gna11b group
* hamp -| slc40a1/115545503 [SLC40A1]
* Dopamine -> drd1b group (drd1b, drd6b, drd5a, 115541129 [DRD1]); drd2a group (drd2a, drd2l, drd3, drd4-rs, drd4a, drd4b, 115547878 [DRD3]); the complex of drd1b/115541129 [DRD1] + drd2a/drd2l
* drd2a group -> gnai1 group
* drd1b group -> gnas group
* drd1b/115541129 [DRD1] -> gna11b group
* drd1b/115541129 [DRD1] --- drd2a/drd2l
* 115545175 [OXT] -> oxtra/oxtrb
* oxtra/oxtrb -> gna11b group
* avp -> avpr1aa/115542690 [AVPR1A]; avpr2aa/avpr2b.1/115541039 [AVPR2]
* avpr2aa/avpr2b.1/115541039 [AVPR2] -> gna11b group
* avpr1aa/115542690 [AVPR1A] -> gnas group
* mchr1a group (mchr1a, mchr1b, mchr2b, mchr2a) -> gna11b group; gnai1 group
* igf1/igf2b/115541525 [IGF1] -> igf1ra
* gcga -> gcgra/gcgrb/115531574 [GCGR]
* gcgra/gcgrb/115531574 [GCGR] -> gnas group; gna11b group
* pdyn -> oprd1a group (oprd1a, oprd1b, oprk1, oprm1)
* oprd1a group -> gna11b group; gnai1 group
* cga/115559203 [TSHB] -> tshr/115544030 [TSHR]
* tshr/115544030 [TSHR] -> gnas group; gna11b group
* beta-Endorphin -> oprd1a group
* iapp -> calcr group (calcr, ramp1, ramp2, ramp3, 115531468 [RAMP1])
* calcr group -> gnas group
* epoa -> epor
* ghsra/115557331 [GHSR] -> gnas group; gna11b group
* cga -> fshr
* fshr -> gnas group
* 3',5'-Cyclic AMP -> rapgef3/rapgef4b/rapgef4a
* lhb/cga -> lhcgr
* lhcgr -> gnas group; gna11b group
* alpha-Melanotropin/beta-Melanotropin/gamma-Melanotropin -> mc1r group (mc1r, mc2r, mc4r, 115553297 [MC5R])
* mc1r group -> gnas group; gnai1 group; gna11b group
* Corticotropin -> mc1r group
* cckar group (cckar, cckbrb, 115546442 [CCKAR], 115546696 [CCKAR]) -> gna11b group; gna12a group (gna12a, gnb2, gnb5a, gnb5b, gng3, gng4, gng5, gng7, gng8, gng10, gng12b, gng13b, gng13a, gngt1, gngt2b, 115548373 [GNG5], si:ch211-286b5.5)
* gna12a group -> rhoab group (rhoab, 115553663 [RHOA], 115555749 [RHOA], 115557462 [RHOA])
* prl -> prlra
* Triiodothyronine -> thrb
* vipr1b group (vipr1b, ghrhrb, vipr2, 115548637 [VIPR1], 115549303 [VIPR1], 115537253 [VIPR2]) -> gnas group; gnai1 group; gna11b group
* calcb/115558958 [CALC] -> calcr
* calcr -> gnas group; gnai1 group; gna11b group
* Triiodothyronine -> itgav/itgb3b/itgb3a
* itgav/itgb3b/itgb3a -> plcb3 group; src
* Thyroxine -> itgav/itgb3b/itgb3a
* Calcitonin gene-related peptide 1/Calcitonin gene-related peptide 2 -> calcr
* Estradiol-17beta -> esr1/esr2b; gper1/115531519 [GPER1]
* gper1/115531519 [GPER1] -> gnas group
* esr1/esr2b -> src
* src -> pik3cd group (pik3cd, pik3ca, pik3cb, pik3r1, pik3r2, pik3r3b, zgc:158659, 115548750 [PIK3CA_B_D], 115545002 [PIK3R1_2_3], 115548342 [PIK3R1_2_3])
* smad1 group (smad1, smad9, smad5, 115529581 [SMAD1]) -> smad10a/smad4a
* pth1r/115531254 [PTH1R] -> gna11b group; gnas group
* adipor2/adipor1a -> appl1
* appl1 -> stk11

## Genes
* zgc:158659 (115529887): phosphatidylinositol 4,5-bisphosphate 3-kinase catalytic subunit alpha isoform-like [K00922; EC 2.7.1.153]
* 115548750: phosphatidylinositol 4,5-bisphosphate 3-kinase catalytic subunit alpha isoform [K00922; EC 2.7.1.153]
* pik3cd (115554025): (RefSeq) phosphatidylinositol 4,5-bisphosphate 3-kinase catalytic subunit delta isoform isoform X1 [K00922; EC 2.7.1.153]
* pik3ca (115555323): phosphatidylinositol 4,5-bisphosphate 3-kinase catalytic subunit alpha isoform-like [K00922; EC 2.7.1.153]
* pik3cb (115561012): (RefSeq) phosphatidylinositol 4,5-bisphosphate 3-kinase catalytic subunit beta isoform [K00922; EC 2.7.1.153]
* dio1 (115555311): type I thyroxine 5'-deiodinase [K01562; EC 1.21.99.4]
* pik3r1 (115541593): phosphatidylinositol 3-kinase regulatory subunit alpha-like isoform X1 [K02649]
* 115545002: phosphatidylinositol 3-kinase regulatory subunit alpha-like [K02649]
* 115548342: phosphatidylinositol 3-kinase regulatory subunit gamma-like [K02649]
* pik3r2 (115549493): phosphatidylinositol 3-kinase regulatory subunit gamma-like [K02649]
* pik3r3b (115555451): phosphatidylinositol 3-kinase regulatory subunit gamma isoform X1 [K02649]
* 115531856: alpha-1A adrenergic receptor-like [K04135]
* adra1aa (115553360): alpha-1A adrenergic receptor-like [K04135]
* 115547498: alpha-1A adrenergic receptor-like [K04136]
* adra1b (115552471): (RefSeq) alpha-1B adrenergic receptor [K04136]
* adra1d (115540825): (RefSeq) alpha-1D adrenergic receptor [K04137]
* adra2a (115539958): (RefSeq) alpha-2A adrenergic receptor [K04138]
* adra2b (115545938): alpha-2B adrenergic receptor-like [K04139]
* adra2c (115529418): (RefSeq) alpha-2C adrenergic receptor [K04140]
* adra2db (115552563): alpha-2Db adrenergic receptor-like [K04140]
* 115558194: alpha-2Db adrenergic receptor-like [K04140]
* adrb1 (115531030): (RefSeq) beta-1 adrenergic receptor [K04141]
* 115547589: beta-2 adrenergic receptor-like isoform X1 [K04142]
* adrb2a (115552607): (RefSeq) beta-2 adrenergic receptor [K04142]
* adrb3a (115545653): beta-1 adrenergic receptor-like [K04143]
* 115541129: D(1) dopamine receptor-like [K04144]
* drd1b (115546616): D(1)-like dopamine receptor [K04144]
* drd2a (115528771): (RefSeq) D(2) dopamine receptor isoform X1 [K04145]
* drd2l (115545707): D(2) dopamine receptor A-like [K04145]
* drd3 (115537645): (RefSeq) D(3) dopamine receptor [K04146]
* 115547878: D(3) dopamine receptor-like [K04146]
* drd4-rs (115543132): D(4) dopamine receptor-like [K04147]
* drd4a (115550354): (RefSeq) D(4) dopamine receptor [K04147]
* drd4b (115558195): D(4) dopamine receptor-like isoform X1 [K04147]
* agtr1b (115537555): (RefSeq) type-1 angiotensin II receptor [K04166]
* agtr2 (115552390): type-2 angiotensin II receptor-like [K04167]
* cckar (115529336): (RefSeq) cholecystokinin receptor type A [K04194]
* cckbrb (115533605): cholecystokinin receptor-like [K04194]
* 115546442: cholecystokinin receptor-like [K04194]
* 115546696: cholecystokinin receptor-like [K04194]
* mc1r (115558182): (RefSeq) melanocyte-stimulating hormone receptor [K04199]
* mc2r (115554723): (RefSeq) adrenocorticotropic hormone receptor [K04200]
* mc4r (115537588): melanocortin receptor 4-like [K04202]
* 115553297: melanocortin receptor 5-like [K04203]
* oprd1a (115536323): delta-type opioid receptor-like [K04213]
* oprd1b (115554603): (RefSeq) delta-type opioid receptor [K04213]
* oprk1 (115549519): delta-type opioid receptor-like [K04214]
* oprm1 (115560489): LOW QUALITY PROTEIN: delta-type opioid receptor-like [K04215]
* sstr1b (115530031): somatostatin receptor type 1-like [K04217]
* 115528826: somatostatin receptor type 2-like [K04218]
* 115531457: somatostatin receptor type 2-like isoform X1 [K04218]
* 115531706: somatostatin receptor type 5-like [K04218]
* sstr3a (115532129): somatostatin receptor type 5-like [K04219]
* sst3b (115540751): somatostatin receptor type 5-like [K04219]
* 115529940: somatostatin receptor type 5-like [K04221]
* sstr5 (115540822): somatostatin receptor type 5-like [K04221]
* 115542690: arg8-vasotocin receptor-like [K04226]
* avpr1aa (115550683): arg8-vasotocin receptor-like [K04226]
* 115541039: vasopressin V2 receptor-like [K04228]
* avpr2aa (115551763): vasopressin V2 receptor-like [K04228]
* avpr2b.1 (115556583): vasopressin V2 receptor-like [K04228]
* oxtra (115557038): (RefSeq) oxytocin receptor [K04229]
* oxtrb (115557761): isotocin receptor-like [K04229]
* hcrtr2 (115559479): (RefSeq) orexin receptor type 2 [K04239]
* 115531519: G-protein coupled estrogen receptor 1-like isoform X1 [K04246]
* gper1 (115532615): G-protein coupled estrogen receptor 1 [K04246]
* fshr (115531650): lutropin-choriogonadotropic hormone receptor-like [K04247]
* lhcgr (115560447): (RefSeq) lutropin-choriogonadotropic hormone receptor [K04248]
* tshr (115534392): thyrotropin receptor-like [K04249]
* 115544030: thyrotropin receptor-like [K04249]
* gnrhr4 (115550248): gonadotropin-releasing hormone II receptor-like [K04280]
* 115554342: gonadotropin-releasing hormone II receptor-like [K04280]
* 115558906: putative gonadotropin-releasing hormone II receptor [K04280]
* 115559321: putative gonadotropin-releasing hormone II receptor [K04280]
* trhrb (115535850): thyrotropin-releasing hormone receptor-like [K04282]
* 115545677: thyrotropin-releasing hormone receptor-like [K04282]
* trhr2 (115550969): thyrotropin-releasing hormone receptor-like [K04282]
* trhra (115554687): (RefSeq) thyrotropin-releasing hormone receptor [K04282]
* ghsra (115544385): growth hormone secretagogue receptor type 1-like [K04284]
* 115557331: growth hormone secretagogue receptor type 1-like [K04284]
* 115528965: prolactin-releasing peptide receptor-like [K04314]
* prlhr2a (115545098): LOW QUALITY PROTEIN: prolactin-releasing peptide receptor-like [K04314]
* mchr1a (115540269): melanin-concentrating hormone receptor 1-like [K04320]
* mchr1b (115557053): melanin-concentrating hormone receptor 1-like [K04320]
* prkacaa (115530003): cAMP-dependent protein kinase catalytic subunit alpha isoform X1 [K04345; EC 2.7.11.11]
* prkacab (115540768): cAMP-dependent protein kinase catalytic subunit alpha-like isoform X1 [K04345; EC 2.7.11.11]
* prkacbb (115548285): cAMP-dependent protein kinase catalytic subunit beta isoform X1 [K04345; EC 2.7.11.11]
* prkacba (115555588): (RefSeq) cAMP-dependent protein kinase catalytic subunit beta isoform X1 [K04345; EC 2.7.11.11]
* gna12a (115539845): guanine nucleotide-binding protein subunit alpha-12 [K04346]
* gng12b (115556241): guanine nucleotide-binding protein G(I)/G(S)/G(O) subunit gamma-12-like [K04347]
* rapgef4b (115533639): rap guanine nucleotide exchange factor 4-like [K04351]
* rapgef4a (115549050): (RefSeq) rap guanine nucleotide exchange factor 4 isoform X1 [K04351]
* smad10a (115545114): mothers against decapentaplegic homolog 4 [K04501]
* smad4a (115545596): mothers against decapentaplegic homolog 4 [K04501]
* rhoab (115531057): transforming protein RhoA-like [K04513]
* 115553663: rho-related GTP-binding protein RhoA-D [K04513]
* 115555749: rho-related GTP-binding protein RhoA-C [K04513]
* 115557462: rho-related GTP-binding protein RhoA-B [K04513]
* insrb (115555652): insulin receptor-like [K04527; EC 2.7.10.1]
* gnb2 (115547296): guanine nucleotide-binding protein G(I)/G(S)/G(T) subunit beta-2 [K04537]
* gnb5a (115550652): guanine nucleotide-binding protein subunit beta-5 [K04539]
* gnb5b (115558620): guanine nucleotide-binding protein subunit beta-5 [K04539]
* gng3 (115547252): guanine nucleotide-binding protein G(I)/G(S)/G(O) subunit gamma-3 [K04540]
* gng4 (115559802): guanine nucleotide-binding protein G(I)/G(S)/G(O) subunit gamma-4 [K04541]
* 115548373: guanine nucleotide-binding protein G(I)/G(S)/G(O) subunit gamma-5 [K04542]
* gng5 (115555419): guanine nucleotide-binding protein G(I)/G(S)/G(O) subunit gamma-5 [K04542]
* gng7 (115544034): guanine nucleotide-binding protein G(I)/G(S)/G(O) subunit gamma-7 [K04543]
* gng8 (115546753): guanine nucleotide-binding protein G(I)/G(S)/G(O) subunit gamma-8 [K04544]
* si:ch211-286b5.5 (115540697): guanine nucleotide-binding protein G(I)/G(S)/G(O) subunit gamma-10 [K04545]
* gng10 (115542499): guanine nucleotide-binding protein G(I)/G(S)/G(O) subunit gamma-10 [K04545]
* gng13b (115537456): guanine nucleotide-binding protein G(I)/G(S)/G(O) subunit gamma-13-like [K04547]
* gng13a (115540388): guanine nucleotide-binding protein G(I)/G(S)/G(O) subunit gamma-13-like [K04547]
* gngt1 (115535553): guanine nucleotide-binding protein G(T) subunit gamma-T1-like [K04548]
* gngt2b (115530911): guanine nucleotide-binding protein G(I)/G(S)/G(O) subunit gamma-T2 [K04549]
* calcr (115536087): (RefSeq) calcitonin receptor isoform X1 [K04576]
* crhr1 (115531262): (RefSeq) corticotropin-releasing factor receptor 1 isoform X1 [K04578]
* crhr2 (115549148): corticotropin-releasing factor receptor 2-like [K04579]
* 115531574: glucagon receptor-like [K04583]
* gcgra (115533182): (RefSeq) glucagon receptor isoform X1 [K04583]
* gcgrb (115541026): glucagon receptor-like [K04583]
* ghrhrl (115555053): growth hormone-releasing hormone receptor-like [K04584]
* 115531254: parathyroid hormone\/parathyroid hormone-related peptide receptor-like [K04585]
* pth1r (115549308): (RefSeq) parathyroid hormone\/parathyroid hormone-related peptide receptor [K04585]
* vipr1b (115537023): vasoactive intestinal polypeptide receptor-like [K04589]
* 115548637: vasoactive intestinal polypeptide receptor 1-like [K04589]
* 115549303: vasoactive intestinal polypeptide receptor-like isoform X1 [K04589]
* ghrhrb (115556090): pituitary adenylate cyclase-activating polypeptide type I receptor-like [K04589]
* 115537253: vasoactive intestinal polypeptide receptor 2-like isoform X1 [K04590]
* vipr2 (115549417): (RefSeq) vasoactive intestinal polypeptide receptor 2 [K04590]
* gnai1 (115532384): LOW QUALITY PROTEIN: guanine nucleotide-binding protein G(i) subunit alpha-1-like [K04630]
* gnas (115543699): guanine nucleotide-binding protein G(s) subunit alpha [K04632]
* 115557233: guanine nucleotide-binding protein G(s) subunit alpha [K04632]
* gna11b (115544135): guanine nucleotide-binding protein G(q) subunit alpha-like [K04635]
* amh (115556041): anti-mullerian hormone [K04665]
* bmpr1aa (115559678): bone morphogenetic protein receptor type-1A [K04673; EC 2.7.11.30]
* 115529581: mothers against decapentaplegic homolog 1 [K04676]
* smad1 (115540919): mothers against decapentaplegic homolog 1 [K04676]
* smad9 (115547874): mothers against decapentaplegic homolog 1 [K04676]
* stat3 (115535828): signal transducer and activator of transcription 3 [K04692]
* mchr2b (115552925): melanin-concentrating hormone receptor 2-like [K05054]
* mchr2a (115553744): (RefSeq) melanin-concentrating hormone receptor 2 [K05054]
* lepr (115555764): leptin receptor [K05062]
* epor (115558525): erythropoietin receptor [K05079]
* crfa4 (115546497): prolactin receptor-like [K05080]
* prlra (115532494): prolactin receptor [K05081]
* mpl (115556173): thrombopoietin receptor [K05082]
* igf1ra (115550548): insulin-like growth factor 1 receptor [K05087; EC 2.7.10.1]
* pomca (115541900): pro-opiomelanocortin-like [K05228]
* sst1.1 (115561491): somatostatin-1A-like [K05237]
* avp (115545178): arginine vasopressin [K05242]
* 115545175: oxytocin-neurophysin 1 [K05243]
* hcrt (115532527): hypocretin (orexin) neuropeptide [K05246]
* 115559203: gonadotropin subunit beta-1-like isoform X1 [K05251]
* trh (115543113): thyrotropin-releasing hormone [K05253]
* gcga (115543112): glucagon [K05259]
* ghrh (115556850): growth hormone-releasing hormone [K05260]
* mlnr (115561461): growth hormone secretagogue receptor type 1-like [K05266]
* prlh2 (115537544): prolactin-releasing peptide [K05269]
* epoa (115529348): erythropoietin [K05437]
* prl (115539404): prolactin-like [K05439]
* igf1 (115541483): insulin-like growth factor 1 [K05459]
* 115541525: insulin-like growth factor 1 [K05459]
* src (115552668): proto-oncogene tyrosine-protein kinase Src isoform X1 [K05704; EC 2.7.10.2]
* src (115556811): (RefSeq) proto-oncogene tyrosine-protein kinase Src isoform X1 [K05704; EC 2.7.10.2]
* drd6b (115531600): D(1)-like dopamine receptor [K05840]
* drd5a (115557844): (RefSeq) D(1B) dopamine receptor [K05840]
* plcb3 (115530019): (RefSeq) 1-phosphatidylinositol 4,5-bisphosphate phosphodiesterase beta-3 [K05858; EC 3.1.4.11]
* plcb4b (115534513): (RefSeq) 1-phosphatidylinositol 4,5-bisphosphate phosphodiesterase beta-4 isoform X1 [K05858; EC 3.1.4.11]
* plcb1l (115534861): (RefSeq) 1-phosphatidylinositol 4,5-bisphosphate phosphodiesterase beta-1 [K05858; EC 3.1.4.11]
* plcb2 (115544368): (RefSeq) 1-phosphatidylinositol 4,5-bisphosphate phosphodiesterase beta-2 [K05858; EC 3.1.4.11]
* plcb1 (115560027): 1-phosphatidylinositol 4,5-bisphosphate phosphodiesterase beta-1-like [K05858; EC 3.1.4.11]
* itgav (115560962): (RefSeq) integrin alpha-V isoform X1 [K06487]
* itgb3b (115530629): (RefSeq) integrin beta-3 [K06493]
* itgb3a (115559050): integrin beta-3-like [K06493]
* adipor2 (115541961): adiponectin receptor [K07297]
* adipor1a (115556614): adiponectin receptor [K07297]
* stk11 (115549446): serine/threonine-protein kinase 11 [K07298; EC 2.7.11.1]
* rapgef3 (115541935): Rap guanine nucleotide exchange factor 3 [K08014]
* iapp (115532297): islet amyloid polypeptide [K08039]
* 115549403: adenylate cyclase 1 [K08041; EC 4.6.1.1]
* adcy1a (115556191): adenylate cyclase 1 [K08041; EC 4.6.1.1]
* adcy2b (115535677): adenylate cyclase 2 [K08042; EC 4.6.1.1]
* adcy2a (115554233): adenylate cyclase 2 [K08042; EC 4.6.1.1]
* adcy3b (115534062): adenylate cyclase 3 [K08043; EC 4.6.1.1]
* adcy3a (115554026): adenylate cyclase 3 [K08043; EC 4.6.1.1]
* adcy5 (115532915): adenylate cyclase 5 [K08045; EC 4.6.1.1]
* 115543327: adenylate cyclase 6 [K08046; EC 4.6.1.1]
* adcy6 (115545972): adenylate cyclase 6 [K08046; EC 4.6.1.1]
* adcy7 (115559118): adenylate cyclase 7 [K08047; EC 4.6.1.1]
* si:dkey-206f10.1 (115534465): adenylate cyclase 8 [K08048; EC 4.6.1.1]
* adcy8 (115548599): adenylate cyclase 8 [K08048; EC 4.6.1.1]
* adcy9b (115532766): adenylate cyclase 9 [K08049; EC 4.6.1.1]
* adcy9a (115540342): adenylate cyclase 9 [K08049; EC 4.6.1.1]
* slc16a10 (115534295): MFS transporter, MCT family, solute carrier family 16 (monocarboxylic acid transporters), member 10 [K08187]
* thrb (115535798): thyroid hormone receptor beta [K08362]
* 115531468: receptor activity-modifying protein 2-like isoform X1 [K08447]
* ramp1 (115533339): receptor activity-modifying protein 1-like [K08447]
* ramp2 (115557986): (RefSeq) receptor activity-modifying protein 2 isoform X1 [K08448]
* ramp3 (115537004): (RefSeq) receptor activity-modifying protein 3 [K08449]
* lhb (115559730): lutropin subunit beta [K08521]
* cga (115543754): glycoprotein hormones alpha chain [K08522]
* esr1 (115534736): estrogen receptor alpha [K08550]
* esr2b (115543464): estrogen receptor beta-like [K08551]
* appl1 (115557006): (RefSeq) DCC-interacting protein 13-alpha isoform X1 [K08733]
* agt (115559971): (RefSeq) angiotensinogen [K09821]
* 115555767: atrial natriuretic peptide receptor 2-like [K12324; EC 4.6.1.2]
* npr3 (115554595): atrial natriuretic peptide clearance receptor [K12325]
* calcb (115551449): calcitonin [K12332]
* 115558958: calcitonin [K12332]
* nppa (115544684): natriuretic peptide A [K12334]
* nppcl2 (115529738): C-type natriuretic peptide 2-like [K12336]
* nos1 (115544942): nitric-oxide synthase, brain [K13240; EC 1.14.13.39]
* bmpr1bb (115541270): bone morphogenetic protein receptor type-1B [K13578; EC 2.7.11.30]
* bmpr1ba (115545095): bone morphogenetic protein receptor type-1B [K13578; EC 2.7.11.30]
* igf2b (115550672): insulin-like growth factor 2 [K13769]
* slc40a1 (115533039): solute carrier family 40 (iron-regulated transporter), member 1 [K14685]
* 115545503: solute carrier family 40 (iron-regulated transporter), member 1 [K14685]
* hephl1b (115547043): hephaestin [K14735; EC 1.16.3.1]
* pdyn (115547531): proenkephalin B (prodynorphin) [K15840]
* smad5 (115552280): mothers against decapentaplegic homolog 5 [K16790]
* dio2 (115544236): type II thyroxine 5'-deiodinase [K17904; EC 1.21.99.4]
* prkg3 (115534415): cGMP-dependent protein kinase 2-like [K19477; EC 2.7.11.12]
* hamp (115545844): hepcidin [K23106]
* ucn1 (115534498): urocortin [K23142]
* 115547152: guanylate cyclase activator 2 [K25556]
